Target: CSTF2T
Organism: Homo sapiens
Evidence: text mining, prediction, high-throughput screens or automatic expansion of pathway diagrams; not curated as such by hand
Identifier: Q9H0L4
Protein name: Cleavage stimulation factor subunit 2 tau variant

Text-mined or predicted regulation:
GSK3B (Glycogen synthase kinase-3 beta) acts on CSTF2T [NetworKIN; PMID 17570479]
MAPK14 (Mitogen-activated protein kinase 14) acts on CSTF2T [NetworKIN; PMID 17570479]
HIF1A (Hypoxia-inducible factor 1-alpha) regulates transcription of CSTF2T [HTRIdb, PAZAR, DoRothEA confidence D; PMID 19828020]
Transcription factors without a cited paper, each regulates transcription of CSTF2T: E2F6, GABPA, YY1 [ENCODE-proximal]; SIX5 [ReMap, DoRothEA confidence D]; STAT1 [ARACNe-GTEx, PAZAR, DoRothEA confidence D]
Phosphorylation at Ser563 by GSK3B [KEA; PMID 17570479]; MAPK14 [KEA; PMID 17570479]; NEK4 [PhosphoNetworks]
Phosphorylation at Ser567 by NEK4 [PhosphoNetworks]